Biotin biosynthesis in Marinospirillum celere

Class: Cofactor biosynthesis. Proteins placed by automatic annotation (unreviewed entries).

Sub-pathway: 7,8-diaminononanoate from 8-amino-7-oxononanoate (SAM route)
Step 1 of 1: adenosylmethionine--8-amino-7-oxononanoate transaminase (EC 2.6.1.62). Genes: bioA (SAMN05660443_1501, A0A1I1GSV4)
  (8S)-8-amino-7-oxononanoate + S-adenosyl-L-methionine = S-adenosyl-4-methylsulfanyl-2-oxobutanoate + (7R,8S)-7,8-diammoniononanoate [RHEA:16861]

Sub-pathway: biotin from 7,8-diaminononanoate
Step 1 of 2: dethiobiotin synthase (EC 6.3.3.3). Genes: bioD (SAMN05660443_0200, A0A1I1DZS9)
  (7R,8S)-7,8-diammoniononanoate + CO2 + ATP = (4R,5S)-dethiobiotin + ADP + phosphate + 3 H(+) [RHEA:15805]
Step 2 of 2: biotin synthase (EC 2.8.1.6). Genes: bioB (SAMN05660443_0196, A0A1I1DY43)
  (4R,5S)-dethiobiotin + (sulfur carrier)-SH + 2 reduced [2Fe-2S]-[ferredoxin] + 2 S-adenosyl-L-methionine = (sulfur carrier)-H + biotin + 2 5'-deoxyadenosine + 2 L-methionine + 2 oxidized [2Fe-2S]-[ferredoxin] [RHEA:22060]

Not placed at a step:
Member: malonyl-[acyl-carrier protein] O-methyltransferase (EC 2.1.1.197). Genes: bioC (SAMN05660443_0199, A0A1I1E3W7)
  malonyl-[ACP] + S-adenosyl-L-methionine = malonyl-[ACP] methyl ester + S-adenosyl-L-homocysteine [RHEA:17105]
Member: 8-amino-7-oxononanoate synthase (EC 2.3.1.47). Genes: bioF (SAMN05660443_0197, A0A1I1DZQ2)
  6-carboxyhexanoyl-[ACP] + L-alanine + H(+) = (8S)-8-amino-7-oxononanoate + holo-[ACP] + CO2 [RHEA:42288]
